# Cell wall organisation > cellulose > cellulose synthase complex (CSC) > microtubule-dependent CSC insertion > regulatory protein (CMU)

Organism: Petunia axillaris
Source: MapMan bin assignment (PLAZA 5.0)

Genes assigned to this bin (4):
Peaxi162Scf00017g02913, Peaxi162Scf00074g00425, Peaxi162Scf00102g01857, Peaxi162Scf00129g01126

Identifier: 21.1.1.4.3
Parent bin: Cell wall organisation > cellulose > cellulose synthase complex (CSC) > microtubule-dependent CSC insertion
